Pathway: beta-Alanine metabolism - Neisseria macacae
KEGG pathway nmb00410
Organism: Neisseria macacae (Prokaryotes > Bacteria > Betaproteobacteria > Neisseria)
Derived from the reference map by orthology, which does not show that the pathway is active here.
Only part of this genome's gene assignments is listed here.
Class: Metabolism > Metabolism of other amino acids

## Reactions
* beta-Alanine => Pantothenate. ATP + (R)-Pantoate + beta-Alanine <=> AMP + Diphosphate + Pantothenate (R02473, EC 6.3.2.1). Catalysed by pantoate--beta-alanine ligase: panC (MON40_05445).
* L-Aspartate => beta-Alanine. L-Aspartate <=> beta-Alanine + CO2 (R00489, EC 4.1.1.11). Catalysed by aspartate 1-decarboxylase: panD (MON40_07730).
* 3-Aminopropanal => beta-Alanine. 3-Aminopropanal + NAD+ + H2O <=> beta-Alanine + NADH + H+ (R00904, EC 1.2.1.3). Catalysed by aldehyde dehydrogenase (NAD+): MON40_02800.
* 4-Aminobutyraldehyde => 4-Aminobutanoate. 4-Aminobutyraldehyde + NAD+ + H2O <=> 4-Aminobutanoate + NADH + H+ (R02549, EC 1.2.1.3). Catalysed by aldehyde dehydrogenase (NAD+): MON40_02800.
